Photosynthesis > photophosphorylation > linear electron flow > ferredoxin-NADP reductase (FNR) activity > ferredoxin-NADP oxidoreductase
Carpinus fangiana, MapMan bin assignment (PLAZA 5.0)

Identifier: 1.1.5.2.1
Parent bin: Photosynthesis > photophosphorylation > linear electron flow > ferredoxin-NADP reductase (FNR) activity

Genes assigned to this bin (1):
- Cfa006979
